Glycerolipid metabolism in Plantibacter sp. Leaf1
Subsystem of Plantibacter_sp__Leaf1_SEED_model (roschlec/phdproject), a genome-scale metabolic model of Plantibacter sp. Leaf1. It holds 4 reactions and 13 genes.
The model file names no subsystems; reactions are grouped by the subsystem or pathway that their identifiers have in BiGG, VMH, KEGG or MetaCyc, so a group may be only a fragment of its pathway.

reaction | equation | compartment | EC | gene rule | PMID
rxn00615_c0: ATP:glycerol 3-phosphotransferase | ATP + Glycerol <-> ADP + H+ + Glycerol-3-phosphate | cytosol_0 | 2.7.1.30 | fig|1735669.4.peg.2982 | -
rxn00763_c0: Glycerol:NAD+ oxidoreductase | NAD + Glycerol <-> NADH + H+ + D-Glyceraldehyde | cytosol_0 | 1.1.1.-, 1.1.1.1, 1.1.1.21 | fig|1735669.4.peg.792 or fig|1735669.4.peg.808 or fig|1735669.4.peg.1332 or fig|1735669.4.peg.2716 or fig|1735669.4.peg.3553 | -
rxn01286_c0: D-Glyceraldehyde:NAD+ oxidoreductase | H2O + NAD + D-Glyceraldehyde -> NADH + 2 H+ + Glycerate | cytosol_0 | 1.2.1.3 | fig|1735669.4.peg.270 or fig|1735669.4.peg.3257 or fig|1735669.4.peg.3263 or fig|1735669.4.peg.2145 or fig|1735669.4.peg.3256 | -
rxn00744_c0: ATP:glycerone phosphotransferase | ATP + Glycerone <-> ADP + H+ + Glycerone-phosphate | cytosol_0 | 2.7.1.29 | fig|1735669.4.peg.882 or fig|1735669.4.peg.169 | -